Organism: Oryza rufipogon

Inferred computationally, by protein orthology, from the curated rice pathway; names of forms and residue numbers follow that pathway's proteins.

Steps in order:

Step 1. Methionine adenosyltransferase
Inputs: L-Met + ATP + H2O
Outputs: AdoMet + Pi + PPi
Compartment: cytosol
Catalysed by: S-adenosylmethionine synthetases, methionine adenosyltransferase activity (EC 2.5.1.6)
Where:
  L-Met = L-methionine zwitterion
  AdoMet = S-adenosyl-L-methionine zwitterion
  S-adenosylmethionine synthetases = any of ORUFI05G02560, ORUFI01G13240, ORUFI01G14960
Followed by: step 2

Step 2. 1-aminocyclopropane-1-carboxylate synthase
Inputs: AdoMet
Outputs: 5'-methylthioadenosine + 1-aminocyclopropane-1-carboxylate
Compartment: cytosol
Catalysed by: aminocyclopropane carboxylate synthetase, 1-aminocyclopropane-1-carboxylate synthase activity (EC 4.4.1.14)
Where:
  5'-methylthioadenosine = 5'-S-methyl-5'-thioadenosine
  1-aminocyclopropane-1-carboxylate = 1-aminocyclopropanecarboxylic acid
  aminocyclopropane carboxylate synthetase = any of ORUFI04G24310, ORUFI01G06510, ORUFI05G06670, ORUFI05G12510, ORUFI03G34100
Followed by: step 3
Leads on, in another pathway, to: 1-aminocyclopropane-1-carboxylate oxidase

Step 3. Methylthioadenosine nucleosidase
Inputs: 5'-methylthioadenosine + H2O
Outputs: 5-methylthioribose + Ade
Compartment: cytosol
Catalysed by: ORUFI06G00790, methylthioadenosine nucleosidase activity (EC 3.2.2.16)
Where:
  5-methylthioribose = S-methyl-5-thio-D-ribose
  Ade = adenine
Followed by: step 4

Step 4. 5-methylthioribose kinase
Inputs: ATP + 5-methylthioribose
Outputs: ADP + 5-methylthioribose-1-phosphate
Compartment: cytosol
Catalysed by: ORUFI04G30700, S-methyl-5-thioribose kinase activity (EC 2.7.1.100)
Where:
  5-methylthioribose-1-phosphate = S-methyl-5-thio-alpha-D-ribose 1-phosphate
Followed by: step 5

Step 5. 5-methylthioribose-1-phosphate isomerase
Inputs: 5-methylthioribose-1-phosphate
Outputs: 5-methylthioribulose-1-phosphate
Compartment: cytosol
Catalysed by: ORUFI11G07040, S-methyl-5-thioribose-1-phosphate isomerase activity (EC 5.3.1.23)
Where:
  5-methylthioribulose-1-phosphate = S-methyl-5-thio-D-ribulose 1-phosphate

Genes (11): ORUFI01G06510, ORUFI01G13240, ORUFI01G14960, ORUFI03G34100, ORUFI04G24310, ORUFI04G30700, ORUFI05G02560, ORUFI05G06670, ORUFI05G12510, ORUFI06G00790, ORUFI11G07040

These steps make up the pathway: Methionine salvage pathway
Plant Reactome R-ORU-1119624; GO: L-methionine salvage (GO:0071267)

Parent pathway: Amino acid metabolism